Pathway: Bacterial chemotaxis - Methylocaldum szegediense
KEGG pathway msze02030
Organism: Methylocaldum szegediense (Prokaryotes > Bacteria > other Gammaproteobacteria > Methylocaldum)
Derived from the reference map by orthology, which does not show that the pathway is active here.
Class: Cellular Processes > Cell motility

Chemotaxis is the process by which cells sense chemical gradients in their environment and then move towards more favorable conditions. In chemotaxis, events at the receptors control autophosphorylation of the CheA histidine kinase, and the phosphohistidine is the substrate for the response regulator CheY, which catalyzes the transfer of the phosphoryl group to a conserved aspartate. The resulting CheY-P can interact with the switch mechanism in the motor. This interaction causes a change in behavior, such as in direction or speed of rotation of flagella.

[Interactions and regulation (reference wiring, genes placed by orthology)]
MSZNOR_4057 [cheA] activates cheY, cheB/MSZNOR_3160 [cheBR] and MSZNOR_1657 [cheV] by phosphorylation.
cheB/MSZNOR_3160 [cheBR] activates and inhibits MSZNOR_3263 [mcp] and MSZNOR_3531 [aer] by demethylation.
MSZNOR_3531 [aer] activates the complex of MSZNOR_4063 [cheW] + MSZNOR_4057 [cheA].
MSZNOR_3263 [mcp] activates the complex of MSZNOR_4063 [cheW] + MSZNOR_4057 [cheA].
cheY acts indirectly on the complex of fliN + fliM + fliG.
The complex of fliN + fliM + fliG acts indirectly on the complex of MSZNOR_2326 [motA]/MSZNOR_4059 [motA] + MSZNOR_2325 [motB]/MSZNOR_4060 [motB].
cheR/MSZNOR_1093 [cheR]/MSZNOR_3160 [cheBR] activates and inhibits MSZNOR_3263 [mcp] and MSZNOR_3531 [aer] by methylation.
cheZ inhibits cheY by dephosphorylation.
fliN inhibits cheY by dephosphorylation.

[Genes]
MSZNOR_3263: methyl-accepting chemotaxis protein [K03406]
MSZNOR_3531: methyl-accepting chemotaxis protein [K03776]
MSZNOR_4057: two-component system, chemotaxis family, sensor kinase CheA [K03407; EC 2.7.13.3]
MSZNOR_4063: purine-binding chemotaxis protein CheW [K03408]
cheY (MSZNOR_4055): chemotaxis protein CheY [K03413]
cheZ (MSZNOR_4056): Protein phosphatase CheZ [K03414]
cheB (MSZNOR_2605): putative protein-glutamate methylesterase/protein-glutamine glutaminase [K03412; EC 3.1.1.61, 3.5.1.44]
cheB (MSZNOR_4058): Protein-glutamate methylesterase/protein-glutamine glutaminase of group 1 operon [K03412; EC 3.1.1.61, 3.5.1.44]
MSZNOR_3160: two-component system, chemotaxis family, CheB/CheR fusion protein [K13924; EC 2.1.1.80, 3.1.1.61]
MSZNOR_1657: two-component system, chemotaxis family, chemotaxis protein CheV [K03415]
MSZNOR_1093: CheR-type MCP methyltransferase [K00575; EC 2.1.1.80]
cheR (MSZNOR_1658): Chemotaxis protein methyltransferase Cher2 [K00575; EC 2.1.1.80]
cheR (MSZNOR_2606): putative methyltransferase Cher3 [K00575; EC 2.1.1.80]
fliG (MSZNOR_0716): flagellar motor switch protein FliG [K02410]
fliM (MSZNOR_4044): flagellar motor switch protein FliM [K02416]
fliN (MSZNOR_4045): flagellar motor switch protein FliN [K02417]
MSZNOR_2326: chemotaxis protein MotA [K02556]
MSZNOR_4059: chemotaxis protein MotA [K02556]
motB (MSZNOR_1595): motility protein
MSZNOR_2325: chemotaxis protein MotB [K02557]
MSZNOR_4060: chemotaxis protein MotB [K02557]
